Gut microbiome atlas model msp_0365: Fructose and mannose metabolism
Organism: unclassified Lachnospiraceae (metagenomic species pangenome msp_0365)
9 reactions.
The model file names no subsystems; reactions are grouped by the subsystem or pathway that their identifiers have in BiGG, VMH, KEGG or MetaCyc, so a group may be only a fragment of its pathway.

1. GTP:alpha-D-mannose-1-phosphate guanylyltransferase (rxn00641), EC 2.7.7.13
   GTP + D-Mannose1-phosphate ⇌ PPi + GDP-mannose  (cytosol)

2. GDPmannose 4,6-hydro-lyase (rxn00642), EC 4.2.1.47
   GDP-mannose → H2O + GDP-4-dehydro-D-rhamnose  (cytosol)

3. GDP-6-deoxy-D-mannose:NAD+ 4-oxidoreductase (rxn02438), EC 1.1.1.187, 1.1.1.281
   NADH + H+ + GDP-4-dehydro-D-rhamnose → NAD + GDP-D-rhamnose  (cytosol)

4. GDP-6-deoxy-D-mannose:NADP+ 4-oxidoreductase (rxn02440), EC 1.1.1.187, 1.1.1.281
   NADP + GDP-D-rhamnose ⇌ NADPH + H+ + GDP-4-dehydro-D-rhamnose  (cytosol)

5. L-Fuculose-1-phosphate lactaldehyde-lyase (rxn01620), EC 4.1.2.17
   L-Fuculose1-phosphate ⇌ Glycerone-phosphate + L-Lactaldehyde  (cytosol)

6. ATP:D-allose 6-phosphotransferase (rxn02552), EC 2.7.1.55
   ATP + D-Allose → ADP + D-Allose 6-phosphate  (cytosol)

7. Protein-N(pai)-phosphohistidine:sugar N(pai)-phosphotransferase (rxn06348), EC 2.7.1.69
   H+ + D-Fructose + Protein N-pros-phosphohistidine → D-fructose-1-phosphate + Protein histidine  (cytosol)

8. ATP:D-fructose-1-phosphate 6-phosphotransferase (rxn01492), EC 2.7.1.56
   ATP + D-fructose-1-phosphate → ADP + D-fructose-1,6-bisphosphate  (cytosol)

9. D-Fructose 1-phosphate D-glyceraldehyde-3-phosphate-lyase (rxn01870), EC 4.1.2.13
   D-fructose-1-phosphate → Glycerone-phosphate + D-Glyceraldehyde  (cytosol)